# Protein homeostasis > ubiquitin-proteasome system > ubiquitin-fold protein deconjugation > ubiquitin deconjugation > OTU deubiquitinase activities > deubiquitinase (OTU2)

Organism: Oryza sativa ssp. indica
Source: MapMan bin assignment (PLAZA 5.0)

Genes assigned to this bin (1):
- OsR498G0203027300.01

Identifier: 19.2.3.1.2.2
Parent bin: Protein homeostasis > ubiquitin-proteasome system > ubiquitin-fold protein deconjugation > ubiquitin deconjugation > OTU deubiquitinase activities
